MapMan bin: Solute transport > carrier-mediated transport > APC superfamily > aromatic amino acid transporter (HAAAP)
Species: Elaeis guineensis
Database: MapMan bin assignment (PLAZA 5.0)
Identifier: 24.2.3.8
Parent bin: Solute transport > carrier-mediated transport > APC superfamily

Genes assigned to this bin (3):
- p5.00_sc00003_p0392
- p5.00_sc00172_p0010
- p5.00_sc00205_p0009
